Protein modification > phosphorylation > protein serine/threonine phosphatase superfamily > PPM/PP2C Mn/Mg-dependent phosphatase families
Dioscorea dumetorum, MapMan bin assignment (PLAZA 5.0)

Identifier: 18.4.25.2
Parent bin: Protein modification > phosphorylation > protein serine/threonine phosphatase superfamily
Child terms with annotated genes: Protein modification > phosphorylation > protein serine/threonine phosphatase superfamily > PPM/PP2C Mn/Mg-dependent phosphatase families > clade A phosphatase (13); Protein modification > phosphorylation > protein serine/threonine phosphatase superfamily > PPM/PP2C Mn/Mg-dependent phosphatase families > clade J phosphatase (1); Protein modification > phosphorylation > protein serine/threonine phosphatase superfamily > PPM/PP2C Mn/Mg-dependent phosphatase families > clade B phosphatase (6); Protein modification > phosphorylation > protein serine/threonine phosphatase superfamily > PPM/PP2C Mn/Mg-dependent phosphatase families > clade C phosphatase (9); Protein modification > phosphorylation > protein serine/threonine phosphatase superfamily > PPM/PP2C Mn/Mg-dependent phosphatase families > clade D phosphatase (11); Protein modification > phosphorylation > protein serine/threonine phosphatase superfamily > PPM/PP2C Mn/Mg-dependent phosphatase families > clade E phosphatase (10); Protein modification > phosphorylation > protein serine/threonine phosphatase superfamily > PPM/PP2C Mn/Mg-dependent phosphatase families > clade F phosphatase (10); Protein modification > phosphorylation > protein serine/threonine phosphatase superfamily > PPM/PP2C Mn/Mg-dependent phosphatase families > clade G phosphatase (DBP) (11); Protein modification > phosphorylation > protein serine/threonine phosphatase superfamily > PPM/PP2C Mn/Mg-dependent phosphatase families > clade H phosphatase (11); Protein modification > phosphorylation > protein serine/threonine phosphatase superfamily > PPM/PP2C Mn/Mg-dependent phosphatase families > clade I phosphatase (1)

Protein modification > phosphorylation > protein serine/threonine phosphatase superfamily > PPM/PP2C Mn/Mg-dependent phosphatase families > clade A phosphatase (13):
DDU314G0352, DDU314G0086, DDU613G0787, DDU512G0196, DDU659G0005, DDU550G0876, DDU483G0008, DDU914G0071, DDU171G0023, DDU169G0011, DDU299G0006, DDU743G0135, DDU895G0009

Protein modification > phosphorylation > protein serine/threonine phosphatase superfamily > PPM/PP2C Mn/Mg-dependent phosphatase families > clade J phosphatase (1):
- DDU274G0502

Protein modification > phosphorylation > protein serine/threonine phosphatase superfamily > PPM/PP2C Mn/Mg-dependent phosphatase families > clade B phosphatase (6):
DDU842G0003, DDU739G0591, DDU879G0022, DDU059G0248, DDU745G0013, DDU182G0008

Protein modification > phosphorylation > protein serine/threonine phosphatase superfamily > PPM/PP2C Mn/Mg-dependent phosphatase families > clade C phosphatase (9):
DDU102G0071, DDU151G0006, DDU153G0018, DDU256G0766, DDU479G0110, DDU526G0116, DDU550G0620, DDU743G0022, DDU815G0030

Protein modification > phosphorylation > protein serine/threonine phosphatase superfamily > PPM/PP2C Mn/Mg-dependent phosphatase families > clade D phosphatase (11):
- DDU002G0243
- DDU059G0320
- DDU092G0001
- DDU272G0136
- DDU274G0397
- DDU339G0011
- DDU421G0039
- DDU565G0351
- DDU681G0278
- DDU801G0090
- DDU909G0030

Protein modification > phosphorylation > protein serine/threonine phosphatase superfamily > PPM/PP2C Mn/Mg-dependent phosphatase families > clade E phosphatase (10):
- DDU454G0028
- DDU501G0040
- DDU613G0635
- DDU256G0788
- DDU324G0018
- DDU556G0784
- DDU473G0037
- DDU888G0021
- DDU743G0056
- DDU739G0097

Protein modification > phosphorylation > protein serine/threonine phosphatase superfamily > PPM/PP2C Mn/Mg-dependent phosphatase families > clade F phosphatase (10):
DDU509G0325, DDU500G0055, DDU049G0167, DDU908G0007, DDU739G0320, DDU512G0257, DDU427G0014, DDU724G0002, DDU278G0009, DDU556G0823

Protein modification > phosphorylation > protein serine/threonine phosphatase superfamily > PPM/PP2C Mn/Mg-dependent phosphatase families > clade G phosphatase (DBP) (11):
DDU273G0209, DDU181G0008, DDU556G0273, DDU915G0010, DDU256G0636, DDU689G0052, DDU500G0036, DDU002G0128, DDU469G0259, DDU526G0161, DDU179G0010

Protein modification > phosphorylation > protein serine/threonine phosphatase superfamily > PPM/PP2C Mn/Mg-dependent phosphatase families > clade H phosphatase (11):
DDU209G0025, DDU516G0001, DDU920G0012, DDU272G0578, DDU851G0014, DDU524G0079, DDU207G0007, DDU029G0092, DDU519G0008, DDU274G0510, DDU526G0011

Protein modification > phosphorylation > protein serine/threonine phosphatase superfamily > PPM/PP2C Mn/Mg-dependent phosphatase families > clade I phosphatase (1):
- DDU430G0143
